External stimuli response > symbiont > lipid biosynthesis > palmitoyl-ACP thioesterase (FatM)
Solanum lycopersicum, MapMan bin assignment (PLAZA 5.0)

Identifier: 26.10.3.1
Parent bin: External stimuli response > symbiont > lipid biosynthesis

Genes assigned to this bin (1):
- Solyc05g008570.3
